Coenzyme A biosynthesis in Christiangramia fulva

Class: Cofactor biosynthesis. Proteins placed by automatic annotation (unreviewed entries).

Sub-pathway: CoA from (R)-pantothenate
Step 1 of 5: pantothenate kinase (EC 2.7.1.33). Genes: coaX (C7S20_03110, A0A2R3Z257)
  (R)-pantothenate + ATP = (R)-4'-phosphopantothenate + ADP + H(+) [RHEA:16373]
Step 3 of 5: phosphopantothenoylcysteine decarboxylase (EC 4.1.1.36); phosphopantothenate--cysteine ligase (CTP) (EC 6.3.2.5). Genes: coaBC (C7S20_00505, A0A2R3Z0U5)
  N-[(R)-4-phosphopantothenoyl]-L-cysteine + H(+) = (R)-4'-phosphopantetheine + CO2 [RHEA:16793]
  (R)-4'-phosphopantothenate + L-cysteine + CTP = N-[(R)-4-phosphopantothenoyl]-L-cysteine + CMP + diphosphate + H(+) [RHEA:19397]
Step 4 of 5: pantetheine-phosphate adenylyltransferase (EC 2.7.7.3). Genes: coaD (C7S20_01405, A0A2R3Z181)
  (R)-4'-phosphopantetheine + ATP + H(+) = 3'-dephospho-CoA + diphosphate [RHEA:19801]
Step 5 of 5: dephospho-CoA kinase (EC 2.7.1.24). Genes: coaE (C7S20_00475, A0A2R3Z0W0)
  3'-dephospho-CoA + ATP = ADP + CoA + H(+) [RHEA:18245]
